# Lipoic acid metabolism - Yersinia mollaretii
KEGG pathway ymo00785
Organism: Yersinia mollaretii (Prokaryotes > Bacteria > Enterobacteria > Yersinia)
Genes are placed on KEGG's reference pathway by orthology. The organism may not use every step.
Class: Metabolism > Metabolism of cofactors and vitamins

Pyruvate oxidation, pyruvate => acetyl-CoA (module M00307, complete in this genome):
1) Pyruvate + Thiamin diphosphate => 2-(alpha-Hydroxyethyl)thiamine diphosphate. Pyruvate + Thiamin diphosphate <=> 2-(alpha-Hydroxyethyl)thiamine diphosphate + CO2 (R00014, EC 1.2.4.1). Catalysed by pyruvate dehydrogenase E1 component: aceE (HRD69_09215).
2) 2-(alpha-Hydroxyethyl)thiamine diphosphate + Enzyme N6-(lipoyl)lysine <=> [Dihydrolipoyllysine-residue acetyltransferase] S-acetyldihydrolipoyllysine + Thiamin diphosphate (R03270, EC 1.2.4.1). Catalysed by pyruvate dehydrogenase E1 component: aceE.
3) [Dihydrolipoyllysine-residue acetyltransferase] S-acetyldihydrolipoyllysine => Acetyl-CoA + Enzyme N6-(dihydrolipoyl)lysine. Acetyl-CoA + Enzyme N6-(dihydrolipoyl)lysine <=> CoA + [Dihydrolipoyllysine-residue acetyltransferase] S-acetyldihydrolipoyllysine (R02569, EC 2.3.1.12). Catalysed by pyruvate dehydrogenase E2 component (dihydrolipoyllysine-residue acetyltransferase): aceF (HRD69_09220).
- Alternative to steps 1-3: Pyruvate => Acetyl-CoA. Pyruvate + CoA + NAD+ <=> Acetyl-CoA + CO2 + NADH + H+ (R00209, EC 1.2.1.104). Catalysed by pyruvate dehydrogenase E1 component: aceE; dihydrolipoyl dehydrogenase: HRD69_04670, lpdA (HRD69_09225); pyruvate dehydrogenase E2 component (dihydrolipoyllysine-residue acetyltransferase): aceF. Alternatively: 2 Reduced ferredoxin + Acetyl-CoA + CO2 + 2 H+ <=> 2 Oxidized ferredoxin + Pyruvate + CoA (R01196, EC 1.2.7.1). Catalysed by pyruvate-ferredoxin/flavodoxin oxidoreductase: nifJ (HRD69_15990). Alternatively: Pyruvate + CoA + Oxidized flavodoxin <=> Acetyl-CoA + CO2 + Reduced flavodoxin (R10866, EC 1.2.8.1). Catalysed by pyruvate-ferredoxin/flavodoxin oxidoreductase: nifJ.
4) Enzyme N6-(dihydrolipoyl)lysine <=> Enzyme N6-(lipoyl)lysine. Enzyme N6-(dihydrolipoyl)lysine + NAD+ <=> Enzyme N6-(lipoyl)lysine + NADH + H+ (R07618, EC 1.8.1.4). Catalysed by dihydrolipoyl dehydrogenase: HRD69_04670, lpdA.

Lipoic acid biosynthesis, plants and bacteria, octanoyl-ACP => dihydrolipoyl-E2/H (module M00881, complete in this genome):
1) Octanoyl-[acp] => [Lipoyl-carrier protein E2]-N6-octanoyl-L-lysine. Octanoyl-[acp] + Lipoyl-carrier protein E2 <=> [Lipoyl-carrier protein E2]-N6-octanoyl-L-lysine + Acyl-carrier protein (R12427, EC 2.3.1.181). Catalysed by lipoyl(octanoyl) transferase: lipB (HRD69_11240).
2) [Lipoyl-carrier protein E2]-N6-octanoyl-L-lysine => Enzyme N6-(dihydrolipoyl)lysine. [Lipoyl-carrier protein E2]-N6-octanoyl-L-lysine + [Fe-S] cluster scaffold protein carrying a [4Fe-4S]2+ cluster + 2 S-Adenosyl-L-methionine + 2 Reduced [2Fe-2S] ferredoxin + 8 H+ <=> Enzyme N6-(dihydrolipoyl)lysine + [Fe-S] cluster scaffold protein + 2 Hydrogen sulfide + 4 Fe2+ + 2 L-Methionine + 2 5'-Deoxyadenosine + 2 Oxidized [2Fe-2S] ferredoxin (R12423, EC 2.8.1.8). Catalysed by lipoyl synthase: lipA (HRD69_11235).
3) From the substrate of step 1: Octanoyl-[acp] => [Glycine cleavage system H]-N6-octanoyl-L-lysine. Octanoyl-[acp] + Glycine cleavage system H <=> [Glycine cleavage system H]-N6-octanoyl-L-lysine + Acyl-carrier protein (R12428, EC 2.3.1.181). Catalysed by lipoyl(octanoyl) transferase: lipB.
4) [Glycine cleavage system H]-N6-octanoyl-L-lysine => Dihydrolipoylprotein. [Glycine cleavage system H]-N6-octanoyl-L-lysine + [Fe-S] cluster scaffold protein carrying a [4Fe-4S]2+ cluster + 2 S-Adenosyl-L-methionine + 2 Reduced [2Fe-2S] ferredoxin + 8 H+ <=> Dihydrolipoylprotein + [Fe-S] cluster scaffold protein + 2 Hydrogen sulfide + 4 Fe2+ + 2 L-Methionine + 2 5'-Deoxyadenosine + 2 Oxidized [2Fe-2S] ferredoxin (R12424, EC 2.8.1.8). Catalysed by lipoyl synthase: lipA.

Glycine cleavage system (module M00621, complete in this genome):
1) Glycine + Lipoylprotein <=> [Protein]-S8-aminomethyldihydrolipoyllysine + CO2 (R03425, EC 1.4.4.2). Catalysed by glycine cleavage system P protein (glycine dehydrogenase): gcvP (HRD69_00810).
2) [Protein]-S8-aminomethyldihydrolipoyllysine + Tetrahydrofolate <=> Dihydrolipoylprotein + 5,10-Methylenetetrahydrofolate + Ammonia (R04125, EC 2.1.2.10). Catalysed by glycine cleavage system T protein (aminomethyltransferase): gcvT (HRD69_00820).
3) Dihydrolipoylprotein <=> Lipoylprotein. Dihydrolipoylprotein + NAD+ <=> Lipoylprotein + NADH + H+ (R03815, EC 1.8.1.4). Catalysed by dihydrolipoyl dehydrogenase: HRD69_04670, lpdA.
4) From the substrate of step 2: Glycine + Tetrahydrofolate => Ammonia + 5,10-Methylenetetrahydrofolate. Glycine + Tetrahydrofolate + NAD+ <=> 5,10-Methylenetetrahydrofolate + Ammonia + CO2 + NADH + H+ (R01221, EC 1.4.1.27). Catalysed by glycine cleavage system P protein (glycine dehydrogenase): gcvP; dihydrolipoyl dehydrogenase: HRD69_04670, lpdA; glycine cleavage system T protein (aminomethyltransferase): gcvT; glycine cleavage system H protein: gcvH (HRD69_00815).

Further reactions:
- 2-Oxoglutarate + Thiamin diphosphate => 3-Carboxy-1-hydroxypropyl-ThPP. 2-Oxoglutarate + Thiamin diphosphate <=> 3-Carboxy-1-hydroxypropyl-ThPP + CO2 (R00621, EC 1.2.4.2). Catalysed by 2-oxoglutarate dehydrogenase E1 component: sucA (HRD69_11590).
- 3-Carboxy-1-hydroxypropyl-ThPP + Enzyme N6-(lipoyl)lysine <=> [Dihydrolipoyllysine-residue succinyltransferase] S-succinyldihydrolipoyllysine + Thiamin diphosphate (R03316, EC 1.2.4.2). Catalysed by 2-oxoglutarate dehydrogenase E1 component: sucA.
- [Dihydrolipoyllysine-residue succinyltransferase] S-glutaryldihydrolipoyllysine => Enzyme N6-(dihydrolipoyl)lysine + Glutaryl-CoA. Glutaryl-CoA + Enzyme N6-(dihydrolipoyl)lysine <=> CoA + [Dihydrolipoyllysine-residue succinyltransferase] S-glutaryldihydrolipoyllysine (R02571, EC 2.3.1.61). Catalysed by 2-oxoglutarate dehydrogenase E2 component (dihydrolipoamide succinyltransferase): odhB (HRD69_11595).
- [Dihydrolipoyllysine-residue succinyltransferase] S-succinyldihydrolipoyllysine => Succinyl-CoA + Enzyme N6-(dihydrolipoyl)lysine. Succinyl-CoA + Enzyme N6-(dihydrolipoyl)lysine <=> CoA + [Dihydrolipoyllysine-residue succinyltransferase] S-succinyldihydrolipoyllysine (R02570, EC 2.3.1.61). Catalysed by 2-oxoglutarate dehydrogenase E2 component (dihydrolipoamide succinyltransferase): odhB.
- (R)-Lipoate => Lipoyl-AMP. ATP + (R)-Lipoate <=> Diphosphate + Lipoyl-AMP (R07770, EC 6.3.1.20). Catalysed by lipoate---protein ligase: HRD69_16380.
- Octanoic acid => [Lipoyl-carrier protein E2]-N6-octanoyl-L-lysine. ATP + Octanoic acid + Lipoyl-carrier protein E2 <=> [Lipoyl-carrier protein E2]-N6-octanoyl-L-lysine + AMP + Diphosphate (R12429, EC 6.3.1.20). Catalysed by lipoate---protein ligase: HRD69_16380.
- (R)-Lipoate => Lipoylprotein. ATP + (R)-Lipoate + Glycine cleavage system H <=> Lipoylprotein + AMP + Diphosphate (R12433, EC 6.3.1.20). Catalysed by lipoate---protein ligase: HRD69_16380.
- Dihydrolipoate => Dihydrolipoyl-AMP. ATP + Dihydrolipoate <=> Dihydrolipoyl-AMP + Diphosphate (R12434). Catalysed by lipoate---protein ligase: HRD69_16380.
- (R)-Lipoate => Enzyme N6-(lipoyl)lysine. ATP + (R)-Lipoate + Lipoyl-carrier protein E2 <=> Enzyme N6-(lipoyl)lysine + AMP + Diphosphate (R12449, EC 6.3.1.20). Catalysed by lipoate---protein ligase: HRD69_16380.

Modules complete in this genome:
- Glycine cleavage system (M00621)
- Pyruvate oxidation, pyruvate => acetyl-CoA (M00307)
- Lipoic acid biosynthesis, plants and bacteria, octanoyl-ACP => dihydrolipoyl-E2/H (M00881)
